Protein biosynthesis > ribosome biogenesis > large ribosomal subunit (LSU) > LSU processome > pre-60S ribosomal subunit nuclear assembly > assembly factor (SSF1)
Arabidopsis thaliana, MapMan bin assignment (MapMan store resource 532)

Identifier: 17.1.2.2.1.1
Parent bin: Protein biosynthesis > ribosome biogenesis > large ribosomal subunit (LSU) > LSU processome > pre-60S ribosomal subunit nuclear assembly

Genes assigned to this bin (1):
- PPAN (PETER PAN-like protein)
